Lipid metabolism > phytosterol biosynthesis > plant sterol pathway > sterol delta24 reductase
Eucalyptus grandis, MapMan bin assignment (PLAZA 5.0)

Identifier: 5.5.1.7
Parent bin: Lipid metabolism > phytosterol biosynthesis > plant sterol pathway

Genes assigned to this bin (1):
- LOC104421584 (delta(24)-sterol reductase)
